Organism: Olea europaea
Source: MapMan bin assignment (PLAZA 5.0)

Genes assigned to this bin (2):
- Oeu008767.2
- Oeu032516.1

MapMan bin: Protein homeostasis > ubiquitin-proteasome system > ubiquitin-fold protein conjugation > UFM conjugation > UFM-activating E1 protein
Identifier: 19.2.2.6.2
Parent bin: Protein homeostasis > ubiquitin-proteasome system > ubiquitin-fold protein conjugation > UFM conjugation
